A KEGG organism pathway
Organism: Pogoniulus pusillus (red-fronted tinkerbird) (Eukaryotes > Animals > Birds > other Telluraves)
Genes are placed on KEGG's reference pathway by orthology. The organism may not use every step.
Only part of this genome's gene assignments is listed here.

Genes
  ITGB1 (135185668): integrin beta 1 [K05719]
  ITGA2 (135173627): integrin alpha 2 [K06481]

The pathway described above: Virion - Rotavirus - Pogoniulus pusillus (red-fronted tinkerbird)
KEGG pathway ppus03271
Class: Genetic Information Processing > Information processing in viruses
